Starch and sucrose metabolism in Flavihumibacter petaseus NBRC 106054
Subsystem of EMBL GEMs Flavihumibacter petaseus NBRC 106054, a genome-scale metabolic model of Flavihumibacter petaseus NBRC 106054. It holds 3 reactions and 3 genes.
The model file names no subsystems; reactions are grouped by the subsystem or pathway that their identifiers have in BiGG, VMH, KEGG or MetaCyc, so a group may be only a fragment of its pathway.

1. Beta-glucosidase, EC 3.2.1.74
   H2O + Cellobiose => 2 D-Glucose  (cytosol)
   Genes: WP_046369067.1

2. Alpha glucosidase, EC 3.2.1.20
   H2O + Maltose => 2 D-Glucose  (cytosol)
   Genes: WP_046371390.1

3. Alpha,alpha-trehalase, EC 3.2.1.28
   H2O + Trehalose => 2 D-Glucose  (extracellular space)
   Genes: WP_046371024.1